Organism: Acanthaster planci. Proteins placed by automatic annotation (unreviewed entries).

Member: glycogen(starch) synthase (EC 2.4.1.11). Genes: LOC110975475 (A0A8B7XUK9)
  [(1->4)-alpha-D-glucosyl](n) + UDP-alpha-D-glucose = [(1->4)-alpha-D-glucosyl](n+1) + UDP + H(+) [RHEA:18549]
Member: UTP--glucose-1-phosphate uridylyltransferase (EC 2.7.7.9). Genes: LOC110976728 (A0A8B7XYJ0)
  alpha-D-glucose 1-phosphate + UTP + H(+) = UDP-alpha-D-glucose + diphosphate [RHEA:19889]

Pathway: glycogen biosynthesis (glycan biosynthesis) in Acanthaster planci.
